thiamine diphosphate biosynthesis II (Bacillus)

Organism: Pseudomonas fluorescens SBW25
Source: PFLU216595Cyc 22.5 (computationally predicted pathway/genome database)

Identifier: PWY-6893
Synonyms: vitamin B1 biosynthesis II; thiamin diphosphate biosynthesis II (Bacillus)
Pathway class: Thiamine Diphosphate Biosynthesis
Part of: superpathway of thiamine diphosphate biosynthesis II
Linked pathways: 4-amino-2-methyl-5-(diphosphomethyl)pyrimidine -> 4-amino-2-methyl-5-diphosphomethylpyrimidine biosynthesis; 2-(2-carboxy-4-methylthiazol-5-yl)ethyl phosphate -> thiazole biosynthesis II (aerobic bacteria)
Evidence: computational

Reactions in order:
1. 2-(2-carboxy-4-methylthiazol-5-yl)ethyl phosphate + 4-amino-2-methyl-5-(diphosphomethyl)pyrimidine + 2 H+ => thiamine phosphate + CO2 + diphosphate (EC 2.5.1.3; RXN-12610)
   enzyme: thiamine phosphate synthase, encoded by PFLU_RS26535
2. thiamine phosphate + ATP => thiamine diphosphate + ADP (EC 2.7.4.16; THI-P-KIN-RXN)
   enzyme: thiamine-monophosphate kinase, encoded by thiL (PFLU_RS26875)

Genes (2): PFLU_RS26535, thiL
